Chorismate biosynthesis in Marisediminitalea lipolytica

Class: Metabolic intermediate biosynthesis. Proteins placed by automatic annotation (unreviewed entries).

Sub-pathway: chorismate from D-erythrose 4-phosphate and phosphoenolpyruvate
Step 1 of 7: 3-deoxy-7-phosphoheptulonate synthase (EC 2.5.1.54). Genes: BFC17_10180 (A0A1E8FJD6)
  D-erythrose 4-phosphate + phosphoenolpyruvate + H2O = 7-phospho-2-dehydro-3-deoxy-D-arabino-heptonate + phosphate [RHEA:14717]
Step 2 of 7: 3-dehydroquinate synthase (EC 4.2.3.4). Genes: aroB (BFC17_02945, A0A1E8FBE7)
  7-phospho-2-dehydro-3-deoxy-D-arabino-heptonate = 3-dehydroquinate + phosphate [RHEA:21968]
Step 3 of 7: 3-dehydroquinate dehydratase (EC 4.2.1.10). Genes: aroQ (BFC17_12320, A0A1E8FHY9)
  3-dehydroquinate = 3-dehydroshikimate + H2O [RHEA:21096]
Step 4 of 7: shikimate dehydrogenase (NADP(+)) (EC 1.1.1.25). Genes: aroE (BFC17_00790, A0A1E8FAA4)
  shikimate + NADP(+) = 3-dehydroshikimate + NADPH + H(+) [RHEA:17737]
Step 5 of 7: shikimate kinase (EC 2.7.1.71). Genes: aroK (BFC17_02950, A0A1E8FBS2)
  shikimate + ATP = 3-phosphoshikimate + ADP + H(+) [RHEA:13121]
Step 6 of 7: 3-phosphoshikimate 1-carboxyvinyltransferase (EC 2.5.1.19). Genes: aroA (BFC17_17165, A0A1E8FHK4)
  3-phosphoshikimate + phosphoenolpyruvate = 5-O-(1-carboxyvinyl)-3-phosphoshikimate + phosphate [RHEA:21256]
Step 7 of 7: chorismate synthase (EC 4.2.3.5). Genes: aroC (BFC17_09640, A0A1E8FJ33)
  5-O-(1-carboxyvinyl)-3-phosphoshikimate = chorismate + phosphate [RHEA:21020]
